# Acinetobacter schindleri HZE30-1

Carbohydrate-active enzymes of this genome, by CAZy family (locus or protein name [GenBank protein]).
Taxonomy ID: 108981
Lineage: cellular organisms; Bacteria; Pseudomonadati; Pseudomonadota; Gammaproteobacteria; Moraxellales; Moraxellaceae; Acinetobacter
Glycoside Hydrolases (GH) in 15 proteins; GlycosylTransferases (GT) in 21 proteins; Carbohydrate Esterases (CE) in 2 proteins; Carbohydrate-Binding Modules (CBM) in 4 proteins

GH3 (1): FSC11_12390 (NagZ) [QIC65101.1]
GH23 (5): FSC11_02595 [QIC63313.1]; FSC11_06780 [QIC64082.1]; FSC11_04305 [QIC63614.1]; FSC11_04320 [QIC63617.1]; FSC11_02245 [QIC63250.1]
GH23+CBM50+CBM50+CBM50+CBM50+CBM50+CBM50+CBM50+CBM50 (1): FSC11_10200 [QIC64703.1]
GH24 (1): FSC11_08725 [QIC64447.1]
GH25 (1): FSC11_00895 [QIC63001.1]
GH103 (2): FSC11_04985 (MltB) [QIC63744.1]; FSC11_14675 [QIC65523.1]
GH153 (1): FSC11_10530 (PgaB) [QIC64761.1]
GHnc (3): FSC11_15485 [QIC65742.1]; FSC11_04980 [QIC63743.1]; FSC11_04850 (MltG) [QIC63718.1]
GT2 (6): FSC11_00390 [QIC62913.1]; FSC11_07495 [QIC64217.1]; FSC11_01160 (fragment) [QIC65547.1]; FSC11_10540 (PgaC) [QIC64763.1]; FSC11_12075 [QIC65040.1]; FSC11_12040 [QIC65034.1]
GT4 (3): FSC11_00380 [QIC62911.1]; FSC11_00375 [QIC62910.1]; FSC11_00395 [QIC62914.1]
GT19 (1): FSC11_06865 (LpxB) [QIC64099.1]
GT20 (1): FSC11_07505 [QIC64219.1]
GT25 (2): FSC11_12080 [QIC65041.1]; FSC11_12085 [QIC65626.1]
GT28 (1): FSC11_14135 (MurG) [QIC65421.1]
GT30 (1): FSC11_14015 [QIC65399.1]
GT51 (3): FSC11_01420 (PonA) [QIC63097.1]; FSC11_05385 (MrcB) [QIC63820.1]; FSC11_10700 (MtgA) [QIC64792.1]
GT119 (2): FSC11_06570 (RodA) [QIC64046.1]; FSC11_01115 (FtsW) [QIC63044.1]
GT122 (1): FSC11_00385 [QIC62912.1]
CE4 (1): FSC11_14230 (PuuE) [QIC65439.1]
CE11 (1): FSC11_14105 [QIC65415.1]
CBM50 (3): FSC11_09565 [QIC64593.1]; FSC11_00810 [QIC62990.1]; FSC11_11485 (LysM) [QIC64934.1]